Organism: Rhizobium esperanzae. Proteins placed by automatic annotation (unreviewed entries).

Sub-pathway: L-cysteine from L-serine
Step 1 of 2: serine O-acetyltransferase (EC 2.3.1.30). Genes: GGE15_000485 (A0A7W6UH18), GGE15_002382 (A0A7W6UJ98), GGE15_002938 (A0A7W6UMA3)
  L-serine + acetyl-CoA = O-acetyl-L-serine + CoA [RHEA:24560]

Pathway: L-cysteine biosynthesis (amino-acid biosynthesis) in Rhizobium esperanzae.
